[NiFe] hydrogenase maturation in Opitutus terrae PB90-1

Class: Protein modification. Proteins placed by automatic annotation (unreviewed entries).

Member. Genes: Oter_4514 (B1ZQ64)
  C-terminal L-cysteinyl-[HypE protein] + carbamoyl phosphate + ATP + H2O = C-terminal S-carboxamide-L-cysteinyl-[HypE protein] + AMP + phosphate + diphosphate + H(+) [RHEA:55636]
